Organism: Lonicera japonica
Source: MapMan bin assignment (PLAZA 5.0)

Genes assigned to this bin (4):
Lj3A34G38, Lj8A51T70, Lj3C34G11, Lj6C107G6

MapMan bin: Cellular respiration > glycolysis > methylglyoxal degradation > hydroxy-acyl-glutathione hydrolase (GLX2)
Identifier: 2.1.2.2
Parent bin: Cellular respiration > glycolysis > methylglyoxal degradation
